S-methyl-L-methionine cycle

Organism: Solanum melongena
Source: EggplantCyc enzyme list, placed on PMN pathways by enzyme name (computationally predicted pathway/genome database)

Identifier: PWY-5441
Synonyms: SMM cycle
Pathway class: L-methionine Salvage
Evidence in the reference record: experimental
References: PMID 12692340, 10747987

Summary (from the reference record of this pathway):
S-methylmethionine (SMM) is synthesized from methionine by methionine S-methyltransferase (MMT), a unique enzyme to plants. SMM has been hypothesized to be an essential methyl donor or transport form of sulfur. These remain to be tested. The SMM cycle has been hypothesized to rectify overshoots in the conversion of free methionine required for protein biosynthesis to adenosylmethionine in the SAM cycle (S-adenosyl-L-methionine cycle II) by providing a way to convert the methionine moiety locked up in adenosylmethionine back to free methionine. Alternatively, the SMM cycle has been hypothesized to regulate the cellular adenosylmethionine level hence the methylation ratio. Characterization of an Arabidopsis MMT knock-out mutant, which has a significant higher level of adenosylmethionine content and unaltered free methionine pool, indicates the SMM cycle contributes to regulation of cellular methylation ratio rather than preventing depletion of free methionine. SMM cycle operates through out the plant, and consumes one-half of the adenosylmethionine produced in the Arabidopsis leaves.

Steps:
1. S-adenosyl-L-methionine + L-methionine => S-adenosyl-L-homocysteine + S-methyl-L-methionine (EC 2.1.1.12; METHIONINE-S-METHYLTRANSFERASE-RXN)
   enzyme: methionine S-methyltransferase, encoded by SME2.5_03522.1_G00002.1
   follows step 2
2. L-homocysteine + S-methyl-L-methionine => 2 L-methionine + H+ (EC 2.1.1.10; MMUM-RXN)
   enzyme: homocysteine S-methyltransferase, encoded by SME2.5_21253.1_G00001.1, SME2.5_33524.1_G00001.1, SME2.5_00754.1_G00018.1

Genes (4): SME2.5_03522.1_G00002.1, SME2.5_21253.1_G00001.1, SME2.5_33524.1_G00001.1, SME2.5_00754.1_G00018.1
